A KEGG organism pathway
Organism: Hemitrygon akajei (red stingray) (Eukaryotes > Animals > other Vertebrates > Cartilaginous fishes)
Genes are placed on KEGG's reference pathway by orthology. The organism may not use every step.

Genes
  140725132: glycoprotein 6-alpha-L-fucosyltransferase [K00717; EC 2.4.1.68]
  140730552: N-acetyllactosaminide beta-1,3-N-acetylglucosaminyltransferase [K00741; EC 2.4.1.149]
  140736843: N-acetyllactosaminide alpha-2,3-sialyltransferase (sialyltransferase 6) [K00781; EC 2.4.3.6]
  140729709: keratan sulfate 6-sulfotransferase 1 [K01022; EC 2.8.2.21]
  st3gal2 (140740493): beta-galactoside alpha-2,3-sialyltransferase (sialyltransferase 4B) [K03368; EC 2.4.3.2, 2.4.3.4]
  chst2b (140725694): carbohydrate 6-sulfotransferase 2 [K04745; EC 2.8.2.-]
  b4galt2 (140736898): beta-1,4-galactosyltransferase 2 [K07967; EC 2.4.1.22, 2.4.1.90, 2.4.1.38, 2.4.1.-]
  b4galt4 (140727863): beta-1,4-galactosyltransferase 4 [K07969; EC 2.4.1.90, 2.4.1.275, 2.4.1.-]
  b3gnt7l (140718227): beta-1,3-N-acetylglucosaminyltransferase 7 [K09664; EC 2.4.1.-]
  b3gnt7 (140725574): beta-1,3-N-acetylglucosaminyltransferase 7 [K09664; EC 2.4.1.-]
  chst6 (140740763): carbohydrate 6-sulfotransferase 6 [K09671; EC 2.8.2.-]

This pathway is Glycosaminoglycan biosynthesis - keratan sulfate - Hemitrygon akajei (red stingray).
KEGG pathway haka00533
Class: Metabolism > Glycan biosynthesis and metabolism

Keratan sulfate (KS) is a glycosaminoglycan with the basic disaccharide unit of N-acetyllactosamine, Gal(b1-4)GlcNAc(b1-3), with sulfate esters at C-6 of GlcNAc and Gal residues. There are two types of KS distinguished by the protein linkage: type I for N-linked via the N-glycan core structure and type II for O-linked via the O-glycan core 2 structure.
